EMBL GEMs Nocardia farcinica NCTC11134: Fatty acid activation
Organism: Nocardia farcinica NCTC11134
6 reactions and 10 genes.
The model file names no subsystems; reactions are grouped by the subsystem or pathway that their identifiers have in BiGG, VMH, KEGG or MetaCyc, so a group may be only a fragment of its pathway.

1. Fatty acid  CoA ligase  hexadecanoate, EC 6.2.1.3
   ATP + CoA + Hexadecanoate (n-C16:0) → AMP + Palmitoyl-CoA (n-C16:0CoA) + Diphosphate  (cytosol)
   Genes: WP_011211239.1 or WP_011211426.1 or WP_060590651.1 or WP_060591039.1 or WP_060592268.1 or WP_060593674.1 or WP_060594652.1 or WP_060594840.1 or WP_076573569.1

2. Fatty acid  CoA ligase  hexadecenoate
   ATP + CoA + Hexadecenoate (n-C16:1) → AMP + Hexadecenoyl-CoA (n-C16:1CoA) + Diphosphate  (cytosol)
   Genes: WP_011211426.1 or WP_060590651.1 or WP_060593674.1 or WP_060594840.1 or WP_076573569.1

3. Fatty acid  CoA ligase  octadecanoate, EC 6.2.1.3
   ATP + CoA + Octadecanoate (n-C18:0) → AMP + Diphosphate + Stearoyl-CoA (n-C18:0CoA)  (cytosol)
   Genes: WP_011211426.1 or WP_076573569.1

4. Fatty acid  CoA ligase  octadecenoate
   ATP + CoA + Octadecenoate (n-C18:1) → AMP + Octadecenoyl-CoA (n-C18:1CoA) + Diphosphate  (cytosol)
   Genes: WP_011211426.1 or WP_050768258.1 or WP_060590651.1 or WP_060593674.1 or WP_060594840.1 or WP_076573569.1

5. Fatty-acid--CoA ligase
   ATP + CoA + Arachidic acid → AMP + Diphosphate + Arachidyl coenzyme A  (cytosol)
   Genes: WP_011211426.1 or WP_076573569.1

6. Fatty-acid--CoA ligase (octanoate), EC 6.2.1.3
   ATP + CoA + Octanoate (n-C8:0) → AMP + Octanoyl-CoA (n-C8:0CoA) + Diphosphate  (cytosol)
   Genes: WP_011211426.1 or WP_060592268.1 or WP_076573569.1